EMBL GEMs Cephaloticoccus capnophilus CV41: Nucleotide Salvage Pathway
Organism: Cephaloticoccus capnophilus CV41
61 reactions and 21 genes.
The model file names no subsystems; reactions are grouped by the subsystem or pathway that their identifiers have in BiGG, VMH, KEGG or MetaCyc, so a group may be only a fragment of its pathway.

reaction | equation | compartment | EC | gene rule | PMID
Adenylate kinase | AMP + ATP ⇌ 2 ADP | cytosol | 2.7.4.3 | WP_068711035.1 | -
Adentylate kinase (GTP) | AMP + GTP ⇌ ADP + GDP | cytosol | 2.7.4.4 | WP_068711035.1 | -
Adenine phosphoribosyltransferase | Adenine + 5-Phospho-alpha-D-ribose 1-diphosphate → AMP + Diphosphate | cytosol | 2.4.2.8 | WP_068710950.1 | -
Ap4A synthetase | 2 ATP + H+ → P1,P4-Bis(5'-adenosyl) tetraphosphate + Diphosphate | cytosol | 2.7.7 | WP_068712545.1 | -
Ap4A hydrolase | P1,P4-Bis(5'-adenosyl) tetraphosphate + H2O → 2 ADP + 2 H+ | cytosol | 3.6.1.41 | WP_068713171.1 | -
ATP amine hydrolysis (spontaneous) | ATP + H+ + H2O → ITP + Ammonium | cytosol | 3.5.4.18 | none (spontaneous) | -
Adentylate kinase (ITP) | AMP + ITP ⇌ ADP + IDP | cytosol | - | WP_068711035.1 | -
Nucleoside triphosphate pyrophosphorylase (itp) | H2O + ITP → H+ + IMP + Diphosphate | cytosol | 3.6.1.8 | WP_068712946.1 | -
Cytosine deaminase | Cytosine + H+ + H2O → Ammonium + Uracil | cytosol | 3.5.4.1 | WP_068711630.1 | -
Deoxyuridine phosphorylase | Deoxyuridine + Phosphate ⇌ 2-Deoxy-D-ribose 1-phosphate + Uracil | cytosol | 2.4.2.4 | WP_068711074.1 | -
Thymidine phosphorylase | Phosphate + Thymidine ⇌ 2-Deoxy-D-ribose 1-phosphate + Thymine | cytosol | 2.4.2.4 | WP_068711074.1 | -
Pyrimidine-nucleoside phosphorylase (uracil) | Phosphate + Uridine ⇌ Alpha-D-Ribose 1-phosphate + Uracil | cytosol | 2.4.2.3 | WP_068711074.1 | -
Purine-nucleoside phosphorylase (Guanosine) | Guanosine + Phosphate ⇌ Guanine + Alpha-D-Ribose 1-phosphate | cytosol | 2.4.2.15 | - | -
Guanine phosphoribosyltransferase | Guanine + 5-Phospho-alpha-D-ribose 1-diphosphate → GMP + Diphosphate | cytosol | 2.4.2.8 | WP_068710950.1 | -
Guanylate kinase (GMP:ATP) | ATP + GMP ⇌ ADP + GDP | cytosol | 2.7.4.8 | WP_068712492.1 | -
Uracil phosphoribosyltransferase | 5-Phospho-alpha-D-ribose 1-diphosphate + Uracil → Diphosphate + UMP | cytosol | 2.4.2.9 | - | -
UMP kinase | ATP + UMP ⇌ ADP + UDP | cytosol | 2.7.4.4 | WP_068711611.1 or WP_068712517.1 | -
Cytidylate kinase (CMP) | ATP + CMP ⇌ ADP + CDP | cytosol | 2.7.4.25 | WP_068711611.1 | -
Nucleoside-diphosphate kinase (ATP:CDP) | ATP + CDP ⇌ ADP + CTP | cytosol | 2.7.4.6 | WP_068711035.1 or WP_068713140.1 | -
Nucleoside triphosphate pyrophosphorylase (ctp) | CTP + H2O → CMP + H+ + Diphosphate | cytosol | 3.6.1.8 | WP_068713070.1 | -
Ribonucleoside triphosphate reductase  CTP | CTP + Reduced thioredoxin → DCTP + H2O + Oxidized thioredoxin | cytosol | 1.17.4.2 | WP_068712179.1 | -
Nucleoside-diphosphate kinase (ATP:dCDP) | ATP + DCDP ⇌ ADP + DCTP | cytosol | 2.7.4.6 | WP_068711035.1 or WP_068713140.1 | -
Nucleoside triphosphate pyrophosphorylase (dctp) | DCTP + H2O → DCMP + H+ + Diphosphate | cytosol | 3.6.1.65 | WP_068713070.1 | -
Cytidylate kinase (dCMP) | ATP + DCMP ⇌ ADP + DCDP | cytosol | 2.7.4.25 | WP_068711611.1 | -
Pyruvate kinase(4) | CDP + H+ + Phosphoenolpyruvate → CTP + Pyruvate | cytosol | 2.7.1.40 | WP_082782620.1 | -
Ribonucleoside-diphosphate reductase (CDP) | CDP + Reduced thioredoxin → DCDP + H2O + Oxidized thioredoxin | cytosol | 1.17.4.1 | WP_068710936.1 or (WP_068712014.1 and WP_082782659.1) | -
GTP amine hydrolysis (spontaneous) | GTP + H+ + H2O → Ammonium + XTP | cytosol | - | none (spontaneous) | -
Nucleoside triphosphate pyrophosphorylase (xtp) | H2O + XTP → H+ + Diphosphate + Xanthosine 5'-phosphate | cytosol | 3.6.1.66 | WP_068712946.1 | -
Hypoxanthine phosphoribosyltransferase (Hypoxanthine) | Hypoxanthine + 5-Phospho-alpha-D-ribose 1-diphosphate → IMP + Diphosphate | cytosol | 2.4.2.8 | WP_068710950.1 | -
Nucleoside-diphosphate kinase (ATP:GDP) | ATP + GDP ⇌ ADP + GTP | cytosol | 2.7.4.6 | WP_068711035.1 or WP_068713140.1 | -
Nucleoside-diphosphate kinase (ATP:UDP) | ATP + UDP ⇌ ADP + UTP | cytosol | 2.7.4.6 | WP_068711035.1 or WP_068713140.1 | -
Nucleoside triphosphate pyrophosphorylase (utp) | H2O + UTP → H+ + Diphosphate + UMP | cytosol | 3.6.1.8 | WP_068713070.1 | -
Ribonucleoside triphosphate reductase  UTP | Reduced thioredoxin + UTP → DUTP + H2O + Oxidized thioredoxin | cytosol | 1.17.4.2 | WP_068712179.1 | -
DUTP diphosphatase | DUTP + H2O → DUMP + H+ + Diphosphate | cytosol | 3.6.1.23 | WP_068713070.1 | -
Uridylate kinase (dUMP) | ATP + DUMP ⇌ ADP + DUDP | cytosol | 2.7.4.9 | WP_068711611.1 or WP_068712517.1 or WP_068713223.1 | -
Nucleoside-diphosphate kinase (ATP:dUDP) | ATP + DUDP ⇌ ADP + DUTP | cytosol | 2.7.4.6 | WP_068711035.1 or WP_068713140.1 | -
Nicotinate-nucleotide adenylyltransferase | ATP + H+ + Nicotinate D-ribonucleotide ⇌ Deamino-NAD+ + Diphosphate | cytosol | 2.7.7.18 | WP_068710759.1 | -
5'-nucleotidase (CMP) | CMP + H2O → Cytidine + Phosphate | cytosol | 3.1.3.91 | WP_068711312.1 | -
5'-nucleotidase (AMP) | AMP + H2O → Adenosine + Phosphate | cytosol | 3.1.3.5 | WP_068711312.1 | -
Adenosine kinase | Adenosine + ATP → ADP + AMP + H+ | cytosol | 2.7.1.74 | WP_068711035.1 | -
Nucleoside triphosphate pyrophosphorylase (gtp) | GTP + H2O → GMP + H+ + Diphosphate | cytosol | 3.6.1.8 | WP_068713070.1 | -
Nucleoside triphosphate pyrophosphorylase (atp) | ATP + H2O → AMP + H+ + Diphosphate | cytosol | 3.6.1.8 | WP_068713070.1 | -
Nucleoside triphosphate tripolyhydrolase | GTP + H2O → Guanosine + Inorganic triphosphate | cytosol | - | - | -
Pyruvate kinase(2) | H+ + Phosphoenolpyruvate + UDP → Pyruvate + UTP | cytosol | 2.7.1.40 | WP_082782620.1 | -
Pyruvate kinase(3) | GDP + H+ + Phosphoenolpyruvate → GTP + Pyruvate | cytosol | 2.7.1.40 | WP_082782620.1 | -
Ribonucleoside-diphosphate reductase (ADP) | ADP + Reduced thioredoxin → DADP + H2O + Oxidized thioredoxin | cytosol | 1.17.4.1 | WP_068710936.1 or (WP_068712014.1 and WP_082782659.1) | -
Deoxyadenylate kinase | ATP + DAMP ⇌ ADP + DADP | cytosol | 2.7.4.3 | WP_068711035.1 or WP_068711206.1 | -
Nucleoside-diphosphate kinase (ATP:dADP) | ATP + DADP ⇌ ADP + DATP | cytosol | 2.7.4.6 | WP_068711035.1 or WP_068713140.1 | -
Nucleoside triphosphate pyrophosphorylase (datp) | DATP + H2O → DAMP + H+ + Diphosphate | cytosol | 3.6.1.19 | WP_068713070.1 | -
Ribonucleoside-diphosphate reductase (GDP) | GDP + Reduced thioredoxin → DGDP + H2O + Oxidized thioredoxin | cytosol | 1.17.4.1 | WP_068710936.1 or (WP_068712014.1 and WP_082782659.1) | -
Deoxyguanylate kinase (dGMP:ATP) | ATP + DGMP ⇌ ADP + DGDP | cytosol | 2.7.4.8 | WP_068712492.1 | -
Nucleoside-diphosphate kinase (ATP:dGDP) | ATP + DGDP ⇌ ADP + DGTP | cytosol | 2.7.4.6 | WP_068711035.1 or WP_068713140.1 | -
Nucleoside triphosphate pyrophosphorylase (dgtp) | DGTP + H2O → DGMP + H+ + Diphosphate | cytosol | 3.6.1.19 | WP_068713070.1 | -
Ribonucleoside-diphosphate reductase (UDP) | Reduced thioredoxin + UDP → DUDP + H2O + Oxidized thioredoxin | cytosol | 1.17.4.1 | WP_068710936.1 or (WP_068712014.1 and WP_082782659.1) | -
Ribonucleoside triphosphate reductase  ATP | ATP + Reduced thioredoxin → DATP + H2O + Oxidized thioredoxin | cytosol | 1.17.4.2 | WP_068712179.1 | -
Ribonucleoside-triphosphate reductase (ATP) (flavodoxin) | ATP + Flavodoxin (reduced) - obsolete → DATP + H2O + Flavodoxin (oxidized) - obsolete | cytosol | - | - | -
Ribonucleoside triphosphate reductase  GTP | GTP + Reduced thioredoxin → DGTP + H2O + Oxidized thioredoxin | cytosol | 1.17.4.2 | WP_068712179.1 | -
Xanthine phosphoribosyltransferase | 5-Phospho-alpha-D-ribose 1-diphosphate + Xanthine → Diphosphate + Xanthosine 5'-phosphate | cytosol | 2.4.2.8 | WP_068710950.1 | -
DTMP kinase | ATP + DTMP ⇌ ADP + DTDP | cytosol | 2.7.4.9 | WP_068713223.1 | -
Nucleoside-diphosphate kinase (ATP:dTDP) | ATP + DTDP ⇌ ADP + DTTP | cytosol | 2.7.4.6 | WP_068711035.1 or WP_068713140.1 | -
Nucleoside triphosphate pyrophosphorylase (dttp) | DTTP + H2O → DTMP + H+ + Diphosphate | cytosol | 3.6.1.19 | WP_068713070.1 | -